MapMan bin: RNA processing > RNA modification > N6-threonylcarbamoylation > KEOPS/EKC threonylcarbamoyl-AMP synthase complex > component KAE1
Species: Chenopodium quinoa
Database: MapMan bin assignment (PLAZA 5.0)
Identifier: 16.5.2.2.1
Parent bin: RNA processing > RNA modification > N6-threonylcarbamoylation > KEOPS/EKC threonylcarbamoyl-AMP synthase complex

Genes assigned to this bin (4):
LOC110698573, LOC110700392, AUR62030962, LOC110724088
